Selenocysteinyl-tRNA(Sec) biosynthesis in gamma proteobacterium HTCC2207

Class: Aminoacyl-tRNA biosynthesis. Proteins placed by automatic annotation (unreviewed entries).

Sub-pathway: L-seryl-tRNA(Sec) from L-serine and tRNA(Sec)
Step 1 of 1: serine--tRNA ligase (EC 6.1.1.11). Genes: serS (GB2207_01707, Q1YTK8)
  tRNA(Sec) + L-serine + ATP = L-seryl-tRNA(Sec) + AMP + diphosphate + H(+) [RHEA:42580]
  tRNA(Ser) + L-serine + ATP = L-seryl-tRNA(Ser) + AMP + diphosphate + H(+) [RHEA:12292]
